Methionine biosynthesis in Ehrlichia chaffeensis Arkansas

Genome GCF_000013145.1 (Alphaproteobacteria); 1 of 10 orthologous groups present.

- MetK, S-adenosylmethionine synthetase (COG0192; EC 2.5.1.6): ECH_RS00100 (WP_006010410.1, 392 aa)
  L-methionine + ATP + H2O = S-adenosyl-L-methionine + phosphate + diphosphate
Not found in this genome: ThrA (COG0460), MetA (COG1897), MetC (COG0626), MET2 (COG2021), MET17 (COG2873), MetE (COG0620), MetH1 (COG0646), MetH2 (COG1410), MetK2 (COG1812)
